Organism: Stenotrophomonas tumulicola. Proteins placed by automatic annotation (unreviewed entries).

Sub-pathway: chorismate from D-erythrose 4-phosphate and phosphoenolpyruvate
Step 1 of 7: 3-deoxy-7-phosphoheptulonate synthase (EC 2.5.1.54). Genes: H4O11_06055 (A0A7W3FKS5)
  D-erythrose 4-phosphate + phosphoenolpyruvate + H2O = 7-phospho-2-dehydro-3-deoxy-D-arabino-heptonate + phosphate [RHEA:14717]
Step 2 of 7: 3-dehydroquinate synthase (EC 4.2.3.4). Genes: aroB (H4O11_15960, A0A7W3FPG6)
  7-phospho-2-dehydro-3-deoxy-D-arabino-heptonate = 3-dehydroquinate + phosphate [RHEA:21968]
Step 3 of 7: 3-dehydroquinate dehydratase (EC 4.2.1.10). Genes: aroQ (H4O11_05835, A0A7W3FKM4)
  3-dehydroquinate = 3-dehydroshikimate + H2O [RHEA:21096]
Step 4 of 7: shikimate dehydrogenase (NADP(+)) (EC 1.1.1.25). Genes: aroE (H4O11_10325, A0A7W3FMC2)
  shikimate + NADP(+) = 3-dehydroshikimate + NADPH + H(+) [RHEA:17737]
Step 5 of 7: shikimate kinase (EC 2.7.1.71). Genes: aroK (H4O11_15965, A0A7W3FPL4)
  shikimate + ATP = 3-phosphoshikimate + ADP + H(+) [RHEA:13121]
Step 6 of 7: 3-phosphoshikimate 1-carboxyvinyltransferase (EC 2.5.1.19). Genes: aroA (H4O11_02645, A0A7W3IHK8)
  3-phosphoshikimate + phosphoenolpyruvate = 5-O-(1-carboxyvinyl)-3-phosphoshikimate + phosphate [RHEA:21256]
Step 7 of 7: chorismate synthase (EC 4.2.3.5). Genes: aroC (H4O11_11670, A0A7W3II25)
  5-O-(1-carboxyvinyl)-3-phosphoshikimate = chorismate + phosphate [RHEA:21020]

Pathway: chorismate biosynthesis (metabolic intermediate biosynthesis) in Stenotrophomonas tumulicola.
